Mycolic acid biosynthesis - Pseudomonas lalucatii
KEGG pathway plau00074
Organism: Pseudomonas lalucatii (Prokaryotes > Bacteria > other Gammaproteobacteria > Pseudomonas)
Derived from the reference map by orthology, which does not show that the pathway is active here.
Only part of this genome's gene assignments is listed here.
Class: Metabolism > Lipid metabolism

Reactions
* Apo-[acyl-carrier protein] => Acyl-carrier protein. CoA + Apo-[acyl-carrier protein] <=> Adenosine 3',5'-bisphosphate + Acyl-carrier protein (R01625, EC 2.7.8.7). Catalysed by enterobactin synthetase component D / holo-[acyl-carrier protein] synthase: I0D68_02385.
